A KEGG organism pathway
Organism: Streptomyces decoyicus (Prokaryotes > Bacteria > Actinomycetota > Streptomyces)
The steps and any description are KEGG's general ones. This genome's genes are matched to them by orthology.

[Reactions]
  Propenoyl-CoA <=> 3-Hydroxypropionyl-CoA. 3-Hydroxypropionyl-CoA <=> Propenoyl-CoA + H2O (R03045, EC 4.2.1.17). Catalysed by enoyl-CoA hydratase: K7C20_25740; 3-hydroxyacyl-CoA dehydrogenase / enoyl-CoA hydratase / 3-hydroxybutyryl-CoA epimerase: K7C20_30805.
  3-Oxopropanoate => Acetyl-CoA. 3-Oxopropanoate + CoA + NAD+ <=> Acetyl-CoA + CO2 + NADH + H+ (R00705, EC 1.2.1.18, 1.2.1.27). Catalysed by malonate-semialdehyde dehydrogenase (acetylating) / methylmalonate-semialdehyde dehydrogenase: K7C20_13080.
  3-Oxopropanoate => Acetyl-CoA. 3-Oxopropanoate + CoA + NADP+ <=> Acetyl-CoA + CO2 + NADPH + H+ (R00706, EC 1.2.1.18). Catalysed by malonate-semialdehyde dehydrogenase (acetylating) / methylmalonate-semialdehyde dehydrogenase: K7C20_13080.
  beta-Alanine <=> 3-Oxopropanoate. beta-Alanine + 2-Oxoglutarate <=> 3-Oxopropanoate + L-Glutamate (R00908, EC 2.6.1.19, 2.6.1.55). Catalysed by 4-aminobutyrate aminotransferase: K7C20_29915; 4-aminobutyrate aminotransferase / (S)-3-amino-2-methylpropionate transaminase / 5-aminovalerate transaminase: gabT (K7C20_26790); taurine---2-oxoglutarate transaminase: K7C20_17745.
  beta-Alanine => Pantothenate. ATP + (R)-Pantoate + beta-Alanine <=> AMP + Diphosphate + Pantothenate (R02473, EC 6.3.2.1). Catalysed by pantoate--beta-alanine ligase: panC (K7C20_21005).
  L-Aspartate => beta-Alanine. L-Aspartate <=> beta-Alanine + CO2 (R00489, EC 4.1.1.11, 4.1.1.15). Catalysed by aspartate 1-decarboxylase: K7C20_27975; glutamate decarboxylase: K7C20_20840.
  5,6-Dihydrouracil <=> 3-Ureidopropionate. 5,6-Dihydrouracil + H2O <=> 3-Ureidopropionate (R02269, EC 3.5.2.2). Catalysed by dihydropyrimidinase: hydA (K7C20_29925).
  3-Ureidopropionate <=> beta-Alanine. 3-Ureidopropionate + H2O <=> beta-Alanine + CO2 + Ammonia (R00905, EC 3.5.1.6). Catalysed by beta-ureidopropionase: K7C20_29910; beta-ureidopropionase / N-carbamoyl-L-amino-acid hydrolase: K7C20_14680.
  3-Aminopropanal => beta-Alanine. 3-Aminopropanal + NAD+ + H2O <=> beta-Alanine + NADH + H+ (R00904, EC 1.2.1.3). Catalysed by aldehyde dehydrogenase (NAD+): K7C20_20815, K7C20_23340, K7C20_30245, K7C20_07510, K7C20_11145.
  4-Aminobutyraldehyde => 4-Aminobutanoate. 4-Aminobutyraldehyde + NAD+ + H2O <=> 4-Aminobutanoate + NADH + H+ (R02549, EC 1.2.1.3). Catalysed by aldehyde dehydrogenase (NAD+): K7C20_20815, K7C20_23340, K7C20_30245, K7C20_07510, K7C20_11145.
  1,3-Diaminopropane => 3-Aminopropanal. 1,3-Diaminopropane + Oxygen + H2O <=> 3-Aminopropanal + Ammonia + Hydrogen peroxide (R03139, EC 1.4.3.21). Catalysed by primary-amine oxidase: K7C20_28705.

This pathway is beta-Alanine metabolism - Streptomyces decoyicus.
KEGG pathway sdw00410
Class: Metabolism > Metabolism of other amino acids
